Purine nucleoside salvage in Agrobacterium tomkonis CFBP 6623

Class: Purine metabolism. Proteins placed by automatic annotation (unreviewed entries).

Other members. Genes: punA (AGR3A_Cc440011, A0A1S7QNB2)
